Riboflavin biosynthesis in Planococcus maitriensis

Class: Cofactor biosynthesis. Proteins placed by automatic annotation (unreviewed entries).

Sub-pathway: 2-hydroxy-3-oxobutyl phosphate from D-ribulose 5-phosphate
Step 1 of 1: 3,4-dihydroxy-2-butanone-4-phosphate synthase (EC 4.1.99.12); GTP cyclohydrolase II (EC 3.5.4.25). Genes: ribBA (DP119_09525, A0A365K5H0)
  D-ribulose 5-phosphate = (2S)-2-hydroxy-3-oxobutyl phosphate + formate + H(+) [RHEA:18457]
  GTP + 4 H2O = 2,5-diamino-6-hydroxy-4-(5-phosphoribosylamino)-pyrimidine + formate + 2 phosphate + 3 H(+) [RHEA:23704]

Sub-pathway: 5-amino-6-(D-ribitylamino)uracil from GTP
Step 2 of 4: diaminohydroxyphosphoribosylaminopyrimidine deaminase (EC 3.5.4.26); 5-amino-6-(5-phosphoribosylamino)uracil reductase (EC 1.1.1.193). Genes: ribD (DP119_09515, A0A365K5E3)
  2,5-diamino-6-hydroxy-4-(5-phosphoribosylamino)-pyrimidine + H2O + H(+) = 5-amino-6-(5-phospho-D-ribosylamino)uracil + NH4(+) [RHEA:21868]
  5-amino-6-(5-phospho-D-ribitylamino)uracil + NADP(+) = 5-amino-6-(5-phospho-D-ribosylamino)uracil + NADPH + H(+) [RHEA:17845]

Sub-pathway: riboflavin from 2-hydroxy-3-oxobutyl phosphate and 5-amino-6-(D-ribitylamino)uracil
Step 1 of 2: 6,7-dimethyl-8-ribityllumazine synthase (EC 2.5.1.78). Genes: ribH (DP119_09530, A0A365K6S7)
  (2S)-2-hydroxy-3-oxobutyl phosphate + 5-amino-6-(D-ribitylamino)uracil = 6,7-dimethyl-8-(1-D-ribityl)lumazine + phosphate + 2 H2O + H(+) [RHEA:26152]
